IMP biosynthesis via de novo pathway in Musa acuminata subsp. malaccensis

Class: Purine metabolism. Proteins placed by automatic annotation (unreviewed entries).

Sub-pathway: IMP from 5-formamido-1-(5-phospho-D-ribosyl)imidazole-4-carboxamide
Step 1 of 1: IMP cyclohydrolase (EC 3.5.4.10); phosphoribosylaminoimidazolecarboxamide formyltransferase (EC 2.1.2.3). Genes: Ma09_g31320 (A0A804KQS8), Ma11_g10810 (A0A804L6I1)
  IMP + H2O = 5-formamido-1-(5-phospho-D-ribosyl)imidazole-4-carboxamide [RHEA:18445]
  (6R)-10-formyltetrahydrofolate + 5-amino-1-(5-phospho-beta-D-ribosyl)imidazole-4-carboxamide = 5-formamido-1-(5-phospho-D-ribosyl)imidazole-4-carboxamide + (6S)-5,6,7,8-tetrahydrofolate [RHEA:22192]

Sub-pathway: N(1)-(5-phospho-D-ribosyl)glycinamide from 5-phospho-alpha-D-ribose 1-diphosphate
Step 1 of 2: amidophosphoribosyltransferase (EC 2.4.2.14). Genes: Ma03_g23210 (A0A804IFB6), Ma04_g15940 (A0A804IQ78), Ma11_g13440 (A0A804L7F9)
  5-phospho-beta-D-ribosylamine + L-glutamate + diphosphate = 5-phospho-alpha-D-ribose 1-diphosphate + L-glutamine + H2O [RHEA:14905]
Step 2 of 2: phosphoribosylamine--glycine ligase (EC 6.3.4.13). Genes: Ma09_g00360 (A0A804KEC8), Ma10_g11150 (A0A804KUY9)
  5-phospho-beta-D-ribosylamine + glycine + ATP = N(1)-(5-phospho-beta-D-ribosyl)glycinamide + ADP + phosphate + H(+) [RHEA:17453]

Sub-pathway: N(2)-formyl-N(1)-(5-phospho-D-ribosyl)glycinamide from N(1)-(5-phospho-D-ribosyl)glycinamide (10-formyl THF route)
Step 1 of 1: phosphoribosylglycinamide formyltransferase 1 (EC 2.1.2.2). Genes: Ma06_g01480 (A0A804JBH1), Ma11_g17620 (A0A804L8Y3)
  N(1)-(5-phospho-beta-D-ribosyl)glycinamide + (6R)-10-formyltetrahydrofolate = N(2)-formyl-N(1)-(5-phospho-beta-D-ribosyl)glycinamide + (6S)-5,6,7,8-tetrahydrofolate + H(+) [RHEA:15053]

Sub-pathway: 5-amino-1-(5-phospho-D-ribosyl)imidazole from N(2)-formyl-N(1)-(5-phospho-D-ribosyl)glycinamide
Step 1 of 2: phosphoribosylformylglycinamidine synthase (EC 6.3.5.3). Genes: Ma01_g22400 (A0A804HX49)
  N(2)-formyl-N(1)-(5-phospho-beta-D-ribosyl)glycinamide + L-glutamine + ATP + H2O = 2-formamido-N(1)-(5-O-phospho-beta-D-ribosyl)acetamidine + L-glutamate + ADP + phosphate + H(+) [RHEA:17129]
Step 2 of 2: phosphoribosylformylglycinamidine cyclo-ligase (EC 6.3.3.1). Genes: Ma11_g23720 (A0A804LB94)
  2-formamido-N(1)-(5-O-phospho-beta-D-ribosyl)acetamidine + ATP = 5-amino-1-(5-phospho-beta-D-ribosyl)imidazole + ADP + phosphate + H(+) [RHEA:23032]

Sub-pathway: 5-amino-1-(5-phospho-D-ribosyl)imidazole-4-carboxylate from 5-amino-1-(5-phospho-D-ribosyl)imidazole (carboxylase route)
Step 1 of 1: phosphoribosylaminoimidazole carboxylase (EC 4.1.1.21). Genes: Ma10_g00700 (A0A804KR51)
  5-amino-1-(5-phospho-D-ribosyl)imidazole-4-carboxylate + H(+) = 5-amino-1-(5-phospho-beta-D-ribosyl)imidazole + CO2 [RHEA:10792]

Sub-pathway: 5-amino-1-(5-phospho-D-ribosyl)imidazole-4-carboxamide from 5-amino-1-(5-phospho-D-ribosyl)imidazole-4-carboxylate
Step 1 of 2: phosphoribosylaminoimidazolesuccinocarboxamide synthase (EC 6.3.2.6). Genes: Ma07_g20460 (A0A804JXT6)
  5-amino-1-(5-phospho-D-ribosyl)imidazole-4-carboxylate + L-aspartate + ATP = (2S)-2-[5-amino-1-(5-phospho-beta-D-ribosyl)imidazole-4-carboxamido]succinate + ADP + phosphate + 2 H(+) [RHEA:22628]
Step 2 of 2: adenylosuccinate lyase (EC 4.3.2.2). Genes: Ma08_g03710 (A0A804K2I8)
  N(6)-(1,2-dicarboxyethyl)-AMP = fumarate + AMP [RHEA:16853]
  (2S)-2-[5-amino-1-(5-phospho-beta-D-ribosyl)imidazole-4-carboxamido]succinate = 5-amino-1-(5-phospho-beta-D-ribosyl)imidazole-4-carboxamide + fumarate [RHEA:23920]

Not placed at a step:
Other members. Genes: Ma08_g20900 (A0A804K8Z7)
